Organism: Spirodela polyrhiza
Source: MapMan bin assignment (PLAZA 5.0)

Genes assigned to this bin (3):
- Spipo6G0047300
- Spipo18G0009300
- Spipo3G0035700

MapMan bin: Cell cycle organisation > mitosis and meiosis > chromosome segregation > microtubule destabilizing motor protein (Kinesin-13)
Identifier: 13.3.2.4
Parent bin: Cell cycle organisation > mitosis and meiosis > chromosome segregation
